Pathway: Naphthalene degradation - Vibrio tarriae
KEGG pathway vti00626
Organism: Vibrio tarriae (Prokaryotes > Bacteria > other Gammaproteobacteria > Vibrio)
Derived from the reference map by orthology, which does not show that the pathway is active here.
Only part of this genome's gene assignments is listed here.
Class: Metabolism > Xenobiotics biodegradation and metabolism

Reactions:
  1-Hydroxymethylnaphthalene => 1-Naphthaldehyde. 1-Hydroxymethylnaphthalene + NAD+ <=> 1-Naphthaldehyde + NADH + H+ (R06917, EC 1.1.1.1). Catalysed by S-(hydroxymethyl)glutathione dehydrogenase / alcohol dehydrogenase: CEQ48_14575; acetaldehyde dehydrogenase / alcohol dehydrogenase: CEQ48_08795.
  (2-Naphthyl)methanol => 2-Naphthaldehyde. (2-Naphthyl)methanol + NAD+ <=> 2-Naphthaldehyde + NADH + H+ (R06927, EC 1.1.1.1). Catalysed by S-(hydroxymethyl)glutathione dehydrogenase / alcohol dehydrogenase: CEQ48_14575; acetaldehyde dehydrogenase / alcohol dehydrogenase: CEQ48_08795.
